Cell wall organisation > cellulose > cellulose synthase complex (CSC) > CSC components > class-A endo-1,4-beta-glucanase (KOR)
Physcomitrium patens, MapMan bin assignment (MapMan store resource 542)

Identifier: 21.1.1.1.2
Parent bin: Cell wall organisation > cellulose > cellulose synthase complex (CSC) > CSC components

Genes assigned to this bin (5):
pp3c4_9430v3.1, pp3c3_27980v3.1, pp3c5_9540v3.1, pp3c16_5450v3.1, pp3c8_4390v3.1
